Dopamine biosynthesis in Pseudonaja textilis

Class: Catecholamine biosynthesis. Proteins placed by automatic annotation (unreviewed entries).

Other members. Genes: TH (A0A670XRH7)
